Pathway: alpha-Linolenic acid metabolism - Macrosteles quadrilineatus (aster leafhopper)
KEGG pathway mqu00592
Organism: Macrosteles quadrilineatus (aster leafhopper) (Eukaryotes > Animals > Insects > other Insecta)
The steps and any description are KEGG's general ones. This genome's genes are matched to them by orthology.
Class: Metabolism > Lipid metabolism

Reactions
* Phosphatidylcholine => (9Z,12Z,15Z)-Octadecatrienoic acid. Phosphatidylcholine + H2O <=> 1-Acyl-sn-glycero-3-phosphocholine + (9Z,12Z,15Z)-Octadecatrienoic acid (R07859, EC 3.1.1.4). Catalysed by secretory phospholipase A2: 128981891, 128981907, GXIVsPLA2 (128988844), 128998699; calcium-independent phospholipase A2: 129002129, 129004329.

Other genes on the map
* 128982747: peroxisomal acyl-coenzyme
* 128983063: peroxisomal acyl-coenzyme
* 128983139: peroxisomal acyl-coenzyme
* 128989308: peroxisomal acyl-coenzyme
* ACOX1 (128990328): probable peroxisomal acyl-coenzyme
* 128990897: peroxisomal acyl-coenzyme
* 128991093: peroxisomal acyl-coenzyme
